L-valine biosynthesis in Mucor lusitanicus CBS 277.49

Class: Amino-acid biosynthesis. Proteins placed by automatic annotation (unreviewed entries).

Sub-pathway: L-valine from pyruvate
Step 1 of 4: acetolactate synthase (EC 2.2.1.6). Genes: MUCCIDRAFT_163124 (A0A168LI69)
  2 pyruvate + H(+) = (2S)-2-acetolactate + CO2 [RHEA:25249]
Step 3 of 4: dihydroxy-acid dehydratase (EC 4.2.1.9). Genes: MUCCIDRAFT_111361 (A0A168K533)
  (2R)-2,3-dihydroxy-3-methylbutanoate = 3-methyl-2-oxobutanoate + H2O [RHEA:24809]
  (2R,3R)-2,3-dihydroxy-3-methylpentanoate = (S)-3-methyl-2-oxopentanoate + H2O [RHEA:27694]
Step 3 of 4: dihydroxy-acid dehydratase (EC 4.2.1.9). Genes: MUCCIDRAFT_29874 (A0A168JI93)
  (2R,3R)-2,3-dihydroxy-3-methylpentanoate = (S)-3-methyl-2-oxopentanoate + H2O [RHEA:27694]
  (2R)-2,3-dihydroxy-3-methylbutanoate = 3-methyl-2-oxobutanoate + H2O [RHEA:24809]

Not placed at a step:
Other members. Genes: MUCCIDRAFT_153518 (A0A168JA28), MUCCIDRAFT_39830 (A0A168KAV3), MUCCIDRAFT_163125 (A0A168LI80), MUCCIDRAFT_139381 (A0A168N5P3)
